Organism: Brachypodium distachyon
Source: MapMan bin assignment (PLAZA 5.0)

Genes assigned to this bin (1):
- LOC100832010 (pentatricopeptide repeat-containing protein At3g63370, chloroplastic)

MapMan bin: RNA processing > organelle machinery > RNA modification > C-to-U RNA editing > PPR-type RNA editing factor activities > RNA editing factor (OTP86)
Identifier: 16.11.3.3.4.51
Parent bin: RNA processing > organelle machinery > RNA modification > C-to-U RNA editing > PPR-type RNA editing factor activities
